# Lipid metabolism > lipid droplet-associated activities > dehydrogenase (STEROLEOSIN/SLO/HSD)

Organism: Lotus japonicus
Source: MapMan bin assignment (PLAZA 5.0)

Genes assigned to this bin (2):
- Lj4g0008195
- LjContig00222g0013405

Identifier: 5.9.4
Parent bin: Lipid metabolism > lipid droplet-associated activities
